Organism: Rickettsia peacockii str. Rustic. Proteins placed by automatic annotation (unreviewed entries).

Sub-pathway: succinyl-CoA from propanoyl-CoA
Step 1 of 3: propionyl-CoA carboxylase (EC 6.4.1.3). Genes: RPR_07220 (C4K2T1)
  propanoyl-CoA + hydrogencarbonate + ATP = (S)-methylmalonyl-CoA + ADP + phosphate + H(+) [RHEA:23720]

Pathway: propanoyl-CoA degradation (metabolic intermediate metabolism) in Rickettsia peacockii str. Rustic.
